Organism: Belliella buryatensis. Proteins placed by automatic annotation (unreviewed entries).

Member: N-acetylmuramic acid 6-phosphate etherase (EC 4.2.1.126). Genes: murQ (SAMN06295967_108166, A0A239E4X0)
  N-acetyl-D-muramate 6-phosphate + H2O = N-acetyl-D-glucosamine 6-phosphate + (R)-lactate [RHEA:26410]

Pathway: N-acetylmuramate degradation (amino-sugar metabolism) in Belliella buryatensis.
